Organism: Rattus norvegicus (translated from human by orthology)
Evidence: text mining, prediction, high-throughput screens or automatic expansion of pathway diagrams; not curated as such by hand

Text-mined or predicted regulation:
- Sp1 (Transcription factor Sp1) induces transcription of [this gene product] [ExTRI; PMID 18811981]
- Tp53 (Cellular tumor antigen p53) induces transcription of [this gene product] [ExTRI, PAZAR, DoRothEA confidence D; PMID 18811981]
- Transcription factors without a cited paper, each regulates transcription of [this gene product]: A0A8I5ZMQ8, Egr1, Foxa1 [PAZAR, DoRothEA confidence D]

Target: A0A8I6AHQ4
Identifier: A0A8I6AHQ4